# Alanine, aspartate and glutamate metabolism - Staphylococcus pseudintermedius HKU10-03
KEGG pathway ssd00250
Organism: Staphylococcus pseudintermedius HKU10-03 (Prokaryotes > Bacteria > Bacilli > Staphylococcus)
Projected from a reference pathway through KEGG orthologs, so not all of it need apply to this organism.
Class: Metabolism > Amino acid metabolism

[Reactions]
  Succinate semialdehyde => Succinate. Succinate semialdehyde + NAD+ + H2O <=> Succinate + NADH + H+ (R00713, EC 1.2.1.16). Catalysed by succinate-semialdehyde dehydrogenase / glutarate-semialdehyde dehydrogenase: SPSINT_2204.
  Succinate semialdehyde => Succinate. Succinate semialdehyde + NADP+ + H2O <=> Succinate + NADPH + H+ (R00714, EC 1.2.1.16, 1.2.1.79). Catalysed by succinate-semialdehyde dehydrogenase / glutarate-semialdehyde dehydrogenase: SPSINT_2204.
  L-Glutamate <=> Ammonia + 2-Oxoglutarate. L-Glutamate + NAD+ + H2O <=> 2-Oxoglutarate + Ammonia + NADH + H+ (R00243, EC 1.4.1.2). Catalysed by glutamate dehydrogenase: SPSINT_0645.
  L-Glutamate <=> Ammonia + 2-Oxoglutarate. L-Glutamate + NADP+ + H2O <=> 2-Oxoglutarate + Ammonia + NADPH + H+ (R00248, EC 1.4.1.13). Catalysed by glutamate synthase (NADPH) large chain: SPSINT_0134; glutamate synthase (NADPH) small chain: SPSINT_0135.
  L-Glutamine + 2-Oxoglutarate => L-Glutamate. 2 L-Glutamate + NADP+ <=> L-Glutamine + 2-Oxoglutarate + NADPH + H+ (R00114, EC 1.4.1.13). Catalysed by glutamate synthase (NADPH) large chain: SPSINT_0134; glutamate synthase (NADPH) small chain: SPSINT_0135.
  L-Glutamate => L-Glutamine. ATP + L-Glutamate + Ammonia <=> ADP + Orthophosphate + L-Glutamine (R00253, EC 6.3.1.2). Catalysed by glutamine synthetase: SPSINT_1043.
  L-Glutamine => Ammonia + L-Glutamate. L-Glutamine + H2O <=> L-Glutamate + Ammonia (R00256, EC 3.5.1.2, 6.3.5.5). Catalysed by carbamoyl-phosphate synthase large subunit: SPSINT_0906; carbamoyl-phosphate synthase small subunit: SPSINT_0905; phosphoribosylformylglycinamidine synthase subunit PurQ / glutaminase: SPSINT_0775.
  L-Glutamine => Carbamoyl phosphate. 2 ATP + L-Glutamine + HCO3- + H2O <=> 2 ADP + Orthophosphate + L-Glutamate + Carbamoyl phosphate (R00575, EC 6.3.5.5). Catalysed by carbamoyl-phosphate synthase large subunit: SPSINT_0906; carbamoyl-phosphate synthase small subunit: SPSINT_0905.
  2-Oxoglutaramate => 2-Oxoglutarate. 2-Oxoglutaramate + H2O <=> 2-Oxoglutarate + Ammonia (R00269, EC 3.5.1.3). Catalysed by omega-amidase: SPSINT_1698.
  L-Glutamine => D-Glucosamine 6-phosphate. L-Glutamine + D-Fructose 6-phosphate <=> L-Glutamate + D-Glucosamine 6-phosphate (R00768, EC 2.6.1.16). Catalysed by glutamine---fructose-6-phosphate transaminase (isomerizing): SPSINT_1818.
  L-Glutamine => 5-Phosphoribosylamine. 5-Phosphoribosylamine + Diphosphate + L-Glutamate <=> L-Glutamine + 5-Phospho-alpha-D-ribose 1-diphosphate + H2O (R01072, EC 2.4.2.14). Catalysed by amidophosphoribosyltransferase: SPSINT_0777.
  (S)-1-Pyrroline-5-carboxylate <=> L-Glutamate. (S)-1-Pyrroline-5-carboxylate + NAD+ + 2 H2O <=> L-Glutamate + NADH + H+ (R00707, EC 1.2.1.88). Catalysed by 1-pyrroline-5-carboxylate dehydrogenase: SPSINT_0643.
  (S)-1-Pyrroline-5-carboxylate <=> L-Glutamate. (S)-1-Pyrroline-5-carboxylate + NADP+ + 2 H2O <=> L-Glutamate + NADPH + H+ (R00708, EC 1.2.1.88). Catalysed by 1-pyrroline-5-carboxylate dehydrogenase: SPSINT_0643.
  Pyruvate => L-Alanine. L-Alanine + NAD+ + H2O <=> Pyruvate + Ammonia + NADH + H+ (R00396, EC 1.4.1.1). Catalysed by alanine dehydrogenase: SPSINT_1466, SPSINT_2419.
  2-Oxosuccinamate => Oxaloacetate. 2-Oxosuccinamate + H2O <=> Oxaloacetate + Ammonia (R00348, EC 3.5.1.3). Catalysed by omega-amidase: SPSINT_1698.
  L-Asparagine => L-Aspartate. L-Asparagine + H2O <=> L-Aspartate + Ammonia (R00485, EC 3.5.1.1). Catalysed by L-asparaginase: SPSINT_1179.
  L-Aspartate => N6-(1,2-Dicarboxyethyl)-AMP. GTP + IMP + L-Aspartate <=> GDP + Orthophosphate + N6-(1,2-Dicarboxyethyl)-AMP (R01135, EC 6.3.4.4). Catalysed by adenylosuccinate synthase: SPSINT_2435.
  N6-(1,2-Dicarboxyethyl)-AMP => Fumarate. N6-(1,2-Dicarboxyethyl)-AMP <=> Fumarate + AMP (R01083, EC 4.3.2.2). Catalysed by adenylosuccinate lyase: SPSINT_1662.
  L-Aspartate => N-Carbamoyl-L-aspartate. Carbamoyl phosphate + L-Aspartate <=> Orthophosphate + N-Carbamoyl-L-aspartate (R01397, EC 2.1.3.2). Catalysed by aspartate carbamoyltransferase catalytic subunit: SPSINT_0903.
  L-Aspartate => N-(L-Arginino)succinate. ATP + L-Citrulline + L-Aspartate <=> AMP + Diphosphate + N-(L-Arginino)succinate (R01954, EC 6.3.4.5). Catalysed by argininosuccinate synthase: SPSINT_0648.
  N-(L-Arginino)succinate => Fumarate. N-(L-Arginino)succinate <=> Fumarate + L-Arginine (R01086, EC 4.3.2.1). Catalysed by argininosuccinate lyase: SPSINT_0647.
